# Arachidonic acid metabolism - Limulus polyphemus (Atlantic horseshoe crab)
KEGG pathway lpol00590
Organism: Limulus polyphemus (Atlantic horseshoe crab) (Eukaryotes > Animals > other Arthropods > Chelicerates)
Genes are placed on KEGG's reference pathway by orthology. The organism may not use every step.
Class: Metabolism > Lipid metabolism

Reactions
- Phosphatidylcholine <=> Arachidonate. Phosphatidylcholine + H2O <=> 1-Acyl-sn-glycero-3-phosphocholine + Arachidonate (R01317, EC 3.1.1.4). Catalysed by secretory phospholipase A2: 106459169, 106473446, 106474284, GXIVsPLA2 (106478543); cytosolic phospholipase A2: 106457512, 106459076; calcium-independent phospholipase A2: iPLA2-VIA (106459836), 106466132; HRAS-like suppressor 3: 106474227.
- Prostaglandin F2alpha => 15-Keto-prostaglandin F2alpha. Prostaglandin F2alpha + NAD+ <=> 15-Keto-prostaglandin F2alpha + NADH + H+ (R02683, EC 1.1.1.141). Catalysed by 15-hydroxyprostaglandin dehydrogenase (NAD): 106468996, 106471217.
- Prostaglandin H2 <=> Prostaglandin E2 (R02265, EC 5.3.99.3). Catalysed by microsomal prostaglandin-E synthase 2: Su(P) (106476424); cytosolic prostaglandin-E synthase: 106458472, 106466815, 106478743.
- Prostaglandin E2 => (5Z,13E)-11alpha-Hydroxy-9,15-dioxoprost-5,13-dienoate. Prostaglandin E2 + NAD+ <=> (5Z,13E)-11alpha-Hydroxy-9,15-dioxoprost-5,13-dienoate + NADH + H+ (R02580, EC 1.1.1.141). Catalysed by 15-hydroxyprostaglandin dehydrogenase (NAD): 106468996, 106471217.
- (5Z,13E)-11alpha-Hydroxy-9,15-dioxoprost-5,13-dienoate => (5Z)-11alpha-Hydroxy-9,15-dioxoprostanoate. (5Z)-11alpha-Hydroxy-9,15-dioxoprostanoate + NAD+ <=> (5Z,13E)-11alpha-Hydroxy-9,15-dioxoprost-5,13-dienoate + NADH + H+ (R04556, EC 1.3.1.48). Catalysed by prostaglandin reductase 3: 106462908; prostaglandin reductase 2: 106459018.
- (5Z,13E)-11alpha-Hydroxy-9,15-dioxoprost-5,13-dienoate => (5Z)-11alpha-Hydroxy-9,15-dioxoprostanoate. (5Z)-11alpha-Hydroxy-9,15-dioxoprostanoate + NADP+ <=> (5Z,13E)-11alpha-Hydroxy-9,15-dioxoprost-5,13-dienoate + NADPH + H+ (R04557, EC 1.3.1.48). Catalysed by prostaglandin reductase 3: 106462908; prostaglandin reductase 2: 106459018.
- Prostaglandin E2 => Prostaglandin F2alpha. Prostaglandin F2alpha + NADP+ <=> Prostaglandin E2 + NADPH + H+ (R02581, EC 1.1.1.184, 1.1.1.189). Catalysed by carbonyl reductase 1: 106473861; carbonyl reductase 3: 106473014.
- Prostaglandin H2 <=> Thromboxane A2 (R02268, EC 5.3.99.5). Catalysed by thromboxane-A synthase: 106462769, 106464168, 106465504, 106468050, 106469604, 106472169.
- Prostaglandin H2 => Prostaglandin F2alpha. Thioredoxin + Prostaglandin H2 <=> Thioredoxin disulfide + Prostaglandin F2alpha (R09506, EC 1.11.1.20). Catalysed by prostamide/prostaglandin F2alpha synthase: 106470009.
- 15(S)-HPETE => (15S)-15-Hydroxy-5,8,11-cis-13-trans-eicosatetraenoate. 2 Glutathione + 15(S)-HPETE <=> Glutathione disulfide + (15S)-15-Hydroxy-5,8,11-cis-13-trans-eicosatetraenoate + H2O (R07035, EC 1.11.1.12). Catalysed by phospholipid-hydroperoxide glutathione peroxidase: 106470024.
- 15(S)-HPETE <=> 15H-11,12-EETA (R07042, EC 1.14.14.1). Catalysed by cytochrome P450 family 2 subfamily J: 106459164, 106475453.
- 15H-11,12-EETA => 11,12,15-THETA. 15H-11,12-EETA + H2O <=> 11,12,15-THETA (R07044, EC 1.14.14.1). Catalysed by cytochrome P450 family 2 subfamily J: 106459164, 106475453.
- 15(S)-HPETE <=> 11H-14,15-EETA (R07043, EC 1.14.14.1). Catalysed by cytochrome P450 family 2 subfamily J: 106459164, 106475453.
- 11H-14,15-EETA => 11,14,15-THETA. 11H-14,15-EETA + H2O <=> 11,14,15-THETA (R07045, EC 1.14.14.1). Catalysed by cytochrome P450 family 2 subfamily J: 106459164, 106475453.
- Arachidonate => 5(S)-HPETE. Arachidonate + Oxygen <=> 5(S)-HPETE (R01595, EC 1.13.11.34). Catalysed by arachidonate 5-lipoxygenase: 106471422.
- 5(S)-HPETE => Leukotriene A4. 5(S)-HPETE <=> Leukotriene A4 + H2O (R03058, EC 1.13.11.34). Catalysed by arachidonate 5-lipoxygenase: 106471422.
- Leukotriene A4 => Leukotriene B4. Leukotriene A4 + H2O <=> Leukotriene B4 (R03057, EC 3.3.2.6). Catalysed by leukotriene-A4 hydrolase: 106475160.
- Leukotriene B4 => 12-Keto-leukotriene B4. Leukotriene B4 + NAD+ <=> 12-Keto-leukotriene B4 + H+ + NADH (R03863, EC 1.3.1.48). Catalysed by prostaglandin reductase 3: 106462908; prostaglandin reductase 2: 106459018.
- Leukotriene B4 => 12-Keto-leukotriene B4. Leukotriene B4 + NADP+ <=> 12-Keto-leukotriene B4 + H+ + NADPH (R03864, EC 1.3.1.48). Catalysed by prostaglandin reductase 3: 106462908; prostaglandin reductase 2: 106459018.
- Leukotriene C4 => Leukotriene D4. Leukotriene C4 + H2O <=> Leukotriene D4 + L-Glutamate (R09875, EC 3.4.19.14). Catalysed by gamma-glutamyltranspeptidase / glutathione hydrolase / leukotriene-C4 hydrolase: 106472305, 106472368, 106474727.
- 5(S)-HPETE => 5(S)-HETE. 2 Glutathione + 5(S)-HPETE <=> Glutathione disulfide + 5(S)-HETE + H2O (R07034, EC 1.11.1.12). Catalysed by phospholipid-hydroperoxide glutathione peroxidase: 106470024.
- 12(S)-HPETE <=> Hepoxilin A3 (R07039, EC 5.4.4.7). Catalysed by hydroperoxy icosatetraenoate dehydratase/isomerase: 106458610, 106464143.
- 12(S)-HPETE <=> Hepoxilin B3 (R07040, EC 5.4.4.7). Catalysed by hydroperoxy icosatetraenoate dehydratase/isomerase: 106458610, 106464143.
- 12(S)-HPETE => 12(S)-HETE. 2 Glutathione + 12(S)-HPETE <=> Glutathione disulfide + 12(S)-HETE + H2O (R13043, EC 1.11.1.12). Catalysed by phospholipid-hydroperoxide glutathione peroxidase: 106470024.
- 12(S)-HPETE => 12-OxoETE. 12(S)-HPETE <=> 12-OxoETE + H2O (R13045, EC 4.2.1.152). Catalysed by hydroperoxy icosatetraenoate dehydratase/isomerase: 106458610, 106464143.
- Arachidonate => 12(R)-HPETE. Arachidonate + Oxygen <=> 12(R)-HPETE (R07038, EC 1.13.11.-). Catalysed by arachidonate 12-lipoxygenase (R-type): 106464818.
- 12(R)-HPETE => 12-OxoETE. 12(R)-HPETE <=> 12-OxoETE + H2O (R13044, EC 4.2.1.152). Catalysed by hydroperoxy icosatetraenoate dehydratase/isomerase: 106458610, 106464143.
- Arachidonate => 20-HETE. Arachidonate + [Reduced NADPH---hemoprotein reductase] + Oxygen <=> 20-HETE + [Oxidized NADPH---hemoprotein reductase] + H2O (R07041, EC 1.14.14.80). Catalysed by long-chain fatty acid omega-monooxygenase: 106459165, 106475619.
- Arachidonate => 19(S)-HETE. Arachidonate + [Reduced NADPH---hemoprotein reductase] + Oxygen <=> 19(S)-HETE + [Oxidized NADPH---hemoprotein reductase] + H2O (R07046, EC 1.14.14.1, 1.14.14.80). Catalysed by cytochrome P450 family 2 subfamily J: 106459164, 106475453; long-chain fatty acid omega-monooxygenase: 106459165, 106475619.
- Arachidonate => 14,15-EET. Arachidonate + Oxygen + NADPH + H+ <=> 14,15-EET + NADP+ + H2O (R07048, EC 1.14.14.1). Catalysed by cytochrome P450 family 2 subfamily J: 106459164, 106475453.
- Arachidonate => 11,12-EET. Arachidonate + Oxygen + NADPH + H+ <=> 11,12-EET + NADP+ + H2O (R07050, EC 1.14.14.1). Catalysed by cytochrome P450 family 2 subfamily J: 106459164, 106475453.
- Arachidonate => 8,9-EET. Arachidonate + Oxygen + NADPH + H+ <=> 8,9-EET + NADP+ + H2O (R07051, EC 1.14.14.1). Catalysed by cytochrome P450 family 2 subfamily J: 106459164, 106475453.
- Arachidonate => 5,6-EET. Arachidonate + Oxygen + NADPH + H+ <=> 5,6-EET + NADP+ + H2O (R07052, EC 1.14.14.1). Catalysed by cytochrome P450 family 2 subfamily J: 106459164, 106475453.
